# Photosynthesis > calvin cycle > ribulose-1,5-bisphosphat carboxylase/oxygenase (RuBisCo) activity > RuBisCo assembly > assembly factor (RAF2)

Organism: Musa acuminata
Source: MapMan bin assignment (PLAZA 5.0)

Genes assigned to this bin (1):
- Ma02_g20100

Identifier: 1.2.1.2.6
Parent bin: Photosynthesis > calvin cycle > ribulose-1,5-bisphosphat carboxylase/oxygenase (RuBisCo) activity > RuBisCo assembly
